Organism: Eragrostis curvula
Source: MapMan bin assignment (PLAZA 5.0)

Genes assigned to this bin (2):
- EJB05_42839
- EJB05_42838

MapMan bin: Carbohydrate metabolism > plastidial glycolysis > enolase
Identifier: 3.12.7
Parent bin: Carbohydrate metabolism > plastidial glycolysis
